# Base excision repair - Polaribacter pectinis
KEGG pathway ppec03410
Organism: Polaribacter pectinis (Prokaryotes > Bacteria > Bacteroidota > Polaribacter)
Derived from the reference map by orthology, which does not show that the pathway is active here.
Only part of this genome's gene assignments is listed here.
Class: Genetic Information Processing > Replication and repair

Genes
* xth (H9W90_13175): exodeoxyribonuclease III [K01142; EC 3.1.11.2]
* H9W90_00360: DNA-3-methyladenine glycosylase I [K01246; EC 3.2.2.20]
* ligA (H9W90_06675): NAD-dependent DNA ligase LigA [K01972; EC 6.5.1.2]
* polA (H9W90_13825): DNA polymerase I [K02335; EC 2.7.7.7]
* mutY (H9W90_14840): A/G-specific adenine glycosylase [K03575; EC 3.2.2.31]
* H9W90_05260: uracil-DNA glycosylase [K03648; EC 3.2.2.27]
* recJ (H9W90_11370): single-stranded-DNA-specific exonuclease [K07462; EC 3.1.-.-]
* H9W90_03695: endonuclease III [K10773; EC 3.2.2.-, 4.2.99.18]
